salvianin biosynthesis

Organism: Oryza punctata
Source: OpunctataCyc enzyme list, placed on PMN pathways by enzyme name (computationally predicted pathway/genome database)

Reaction steps:
1. pelargonidin-3-O-β-D-glucoside + UDP-α-D-glucose => pelargonidin-3,5-di-O-β-D-glucoside + UDP (EC 2.4.1; RXN-7828)
   no enzyme is linked to this step in the database
2. pelargonidin-3-O-β-D-glucoside + (E)-caffeoyl-CoA => pelargonidin 3-O-β-D-caffeoylglucoside + pelargonidin 3-O-β-D-caffeoylglucoside + coenzyme A (EC 2.3.1; RXN-7997)
   enzyme: pelargonidin 3-O-glucoside 6''-O-caffeoyltransferase, encoded by OPUNC04G24300
3. UDP-α-D-glucose + pelargonidin 3-O-β-D-caffeoylglucoside => bisdemalonylsalvianin + UDP (EC 2.4.1; RXN-8140)
   no enzyme is linked to this step in the database
4. pelargonidin-3,5-di-O-β-D-glucoside + (E)-caffeoyl-CoA => bisdemalonylsalvianin + coenzyme A (EC 2.3.1; RXN-8138)
   enzyme: caffeoyl-CoA:pelargonidin-3,5-diglucoside-6''-O-acyltransferase, encoded by OPUNC04G24300
   follows step 1
5. bisdemalonylsalvianin + malonyl-CoA => coenzyme A + monodemalonylsalvianin (EC 2.3.1.172; 2.3.1.172-RXN)
   no enzyme is linked to this step in the database
   follows step 3
6. monodemalonylsalvianin + malonyl-CoA => salvianin + coenzyme A (EC 2.3.1.214; RXN-8139)
   no enzyme is linked to this step in the database

Genes (1): OPUNC04G24300

Identifier: PWY-5268
Pathway class: Anthocyanin Biosynthesis
Part of: superpathway of anthocyanin biosynthesis (from pelargonidin 3-O-glucoside)
Linked pathways: pelargonidin-3-O-β-D-glucoside -> anthocyanin biosynthesis
Evidence in the reference record: computational

Summary (from the reference record of this pathway):
General background: Polyacylated anthocyanins are widespread among flowering plants as exemplified by salvianin (this pathway) and malonylshisonin (shisonin biosynthesis) found in Labiatae and cyanidin 3-O-(3'',6''-O-dimalonyl-β-glucopyranoside) detected in the Asteraceae. Salvianin, the predominant anthocyanin causing the scarlet flower coloration of Salvia splendens has two malonyl groups linked to the 4" and 6"-hydroxyl groups of the 5-glucosyl moiety [PMID 11809447]. Its biosynthesis represents a species-specific variety of the decoration of pelargonin (compare pelargonidin conjugates biosynthesis) that involves glucosylation and aromatic and aliphatic acylation to increase stability, solubility and color variation of the chromophoric anthocyanins [PMID 10066805] [PMID 10845463]. The varying flower coloration of Salvia has been investigated and found to be dependent on the distribution of anthocyanins, more precisely the backbone compounds that formed those anthocyanins. Red to pink-coloured flowers contained pelargonidin derived anthocyanins whereas blue and violet flowers were composed of delphinidin and cyanidin building blocks, respectively [PMID 11809447]. About the pathway: Pelargonidin 3-O-β-D-glucoside represents the starting compound that is stepwise converted into bisdemalonylsalvianin, the precursor for the aliphatic acylation with malonyl-CoA. Those reactions involve 5-O-glucosylation [PMID 10066805] and 3-aromatic acylation with caffeic acid [PMID 10845463] which may proceed via two parallel pathway branches. The exact metabolic succession is not known and possibly will depend on the species involved. Bisdemalonylsalvianin is further malonylated twice on its 5-O-glucosidic moiety which is carried out by two different regio-specific malonyltransferases [PMID 11598135] [PMID 15165190]. Both acyltransferases belong to the BAHD group [PMID 16616872] that constitutes a large family of acyl CoA-utilizing enzymes of high catalytic versatility which often includes numerous homologs of unknown biochemical functions [PMID 10712525]. Although acetyltransferases show low similarities with each other they possess highly conserved sequences indicating the evolvement from a common ancestral gene [PMID 9681034]. The reaction mechanism of the first enzyme, i.e. malonyl-CoA: anthocyanin 5-O-glucoside-6'''-O-malonyltransferase (Ss5MaT1) producing monodemalonylsalvianin has been studied in detail revealing a ternary complex mechanism where both substrates and the enzyme must form a complex before catalysis can take place [PMID 12578391]. The second malonylation forming salvianin is catalyzed by malonyl CoA: anthocyanin 5-O-glucoside-4'''-O-malonyltransferase (Ss5MaT2), an enzyme that despite its close substrate similarity evolved from a different branch of the BAHD family [PMID 15165190]. This enzyme is more related to acetyl-CoA:benzylalcohol acetyltransferase (BEAT) and thus differs from Ss5MaT1 associated with the anthocyanin acyltransferase (AAT) family.
